A KEGG organism pathway
Organism: Pseudonaja textilis (eastern brown snake) (Eukaryotes > Animals > Reptiles > Squamata)
Genes are placed on KEGG's reference pathway by orthology. The organism may not use every step.

[Genes]
- DHFR (113448030): dihydrofolate reductase [K00287; EC 1.5.1.3]
- MTHFD1 (113435063): methylenetetrahydrofolate dehydrogenase (NADP+) / methenyltetrahydrofolate cyclohydrolase / formyltetrahydrofolate synthetase [K00288; EC 1.5.1.5, 3.5.4.9, 6.3.4.3]
- 113447452: betaine-homocysteine S-methyltransferase [K00544; EC 2.1.1.5]
- MTR (113439381): 5-methyltetrahydrofolate--homocysteine methyltransferase [K00548; EC 2.1.1.13]
- TYMS (113435494): thymidylate synthase [K00560; EC 2.1.1.45]
- SHMT1 (113438848): glycine hydroxymethyltransferase [K00600; EC 2.1.2.1]
- SHMT2 (113444849): glycine hydroxymethyltransferase [K00600; EC 2.1.2.1]
- FPGS (113443977): folylpolyglutamate synthase [K01930; EC 6.3.2.17]
- MTHFS (113442350): 5-formyltetrahydrofolate cyclo-ligase [K01934; EC 6.3.3.2]
- 113443127: solute carrier organic anion transporter family, member 1B [K05043]
- 113438871: ATP-binding cassette, subfamily C (CFTR/MRP), member 1 [K05665; EC 7.6.2.3]
- ABCC2 (113436705): ATP-binding cassette, subfamily C (CFTR/MRP), member 2 [K05666]
- ABCC3 (113437096): ATP-binding cassette, subfamily C (CFTR/MRP), member 3 [K05667]
- ABCC5 (113450523): ATP-binding cassette, subfamily C (CFTR/MRP), member 5 [K05668]
- ABCC4 (113441390): ATP-binding cassette, subfamily C (CFTR/MRP), member 4 [K05673]
- 113434856: ATP-binding cassette sub-family G member 2-like [K05681]
- 113434862: ATP-binding cassette sub-family G member 2-like [K05681]
- 113446610: solute carrier family 22 member 6-A-like [K08203]
- FOLH1B (113440430): putative N-acetylated-alpha-linked acidic dipeptidase [K14592; EC 3.4.17.21]
- SLC19A1 (113450196): solute carrier family 19 (folate transporter), member 1 [K14609]
- SLC46A1 (113450023): MFS transporter, PCFT/HCP family, solute carrier family 46 (folate transporter), member 1 [K14613]
- MTHFR (113450046): methylenetetrahydrofolate reductase (NADPH) [K25004; EC 1.5.1.53]

This pathway is Folate transport and metabolism - Pseudonaja textilis (eastern brown snake).
KEGG pathway ptex04981
Class: Organismal Systems > Digestive system
